Organism: Fusarium denticulatum. Proteins placed by automatic annotation (unreviewed entries).

Sub-pathway: D-glyceraldehyde 3-phosphate and glycerone phosphate from D-glucose
Step 1 of 4: hexokinase (EC 2.7.1.1). Genes: FDENT_12079 (A0A8H5WLN3), FDENT_3712 (A0A8H5XB40)
  a D-hexose + ATP = a D-hexose 6-phosphate + ADP + H(+) [RHEA:22740]
  D-fructose + ATP = D-fructose 6-phosphate + ADP + H(+) [RHEA:16125]
Step 2 of 4: glucose-6-phosphate isomerase (EC 5.3.1.9). Genes: pgi (FDENT_5713, A0A8H5UA18)
  alpha-D-glucose 6-phosphate = beta-D-fructose 6-phosphate [RHEA:11816]
Step 3 of 4: 6-phosphofructokinase (EC 2.7.1.11). Genes: FDENT_2007 (A0A8H5XGV1)
  beta-D-fructose 6-phosphate + ATP = beta-D-fructose 1,6-bisphosphate + ADP + H(+) [RHEA:16109]
Step 4 of 4: fructose-bisphosphate aldolase (EC 4.1.2.13). Genes: FDENT_11268 (A0A8H5TL29), FDENT_5221 (A0A8H5X8Y2), FDENT_359 (A0A8H6CX63)
  beta-D-fructose 1,6-bisphosphate = D-glyceraldehyde 3-phosphate + dihydroxyacetone phosphate [RHEA:14729]

Sub-pathway: D-glyceraldehyde 3-phosphate from glycerone phosphate
Step 1 of 1: triose-phosphate isomerase (EC 5.3.1.1). Genes: FDENT_7364 (A0A8H5U6Y4)
  D-glyceraldehyde 3-phosphate = dihydroxyacetone phosphate [RHEA:18585]

Sub-pathway: pyruvate from D-glyceraldehyde 3-phosphate
Step 3 of 5: phosphoglycerate mutase (2,3-diphosphoglycerate-dependent) (EC 5.4.2.11); phosphoglycerate mutase (2,3-diphosphoglycerate-independent) (EC 5.4.2.12). Genes: FDENT_10704 (A0A8H5TKL8), FDENT_8836 (A0A8H5TV60)
  (2R)-2-phosphoglycerate = (2R)-3-phosphoglycerate [RHEA:15901]
Step 4 of 5: phosphopyruvate hydratase (EC 4.2.1.11). Genes: FDENT_7422 (A0A8H5U326), FDENT_2572 (A0A8H5XFN0)
  (2R)-2-phosphoglycerate = phosphoenolpyruvate + H2O [RHEA:10164]
Step 5 of 5: pyruvate kinase (EC 2.7.1.40). Genes: FDENT_6669 (A0A8H5U5S3)
  pyruvate + ATP = phosphoenolpyruvate + ADP + H(+) [RHEA:18157]

Not placed at a step:
Other members. Genes: FDENT_11458 (A0A8H5TJN6), FDENT_10710 (A0A8H5TMN4), FDENT_12488 (A0A8H5WK52), FDENT_2560 (A0A8H5XFL5), FDENT_2236 (A0A8H6CUZ3)

Pathway: glycolysis (carbohydrate degradation) in Fusarium denticulatum.
